AGORA2 Corynebacterium ammoniagenes DSM 20306: Pentose phosphate pathway
Organism: Corynebacterium ammoniagenes DSM 20306
19 reactions and 18 genes.

1. Deoxyribokinase (DRBK), EC 2.7.1.15
   ATP + 2-deoxy-D-ribose => 2-deoxy-D-ribose 5-phosphate(2-) + ADP + H+  (cytosol)
   Genes: g.2775.peg.1130

2. 2-dehydro-3-deoxy-D-gluconate-6-phosphate (EDA_R), EC 4.1.2.14
   2-Dehydro-3-deoxy-D-gluconate 6-phosphate <=> Glyceraldehyde 3-phosphate + Pyruvate  (cytosol)
   Genes: 649754.3.2271_1.peg

3. Transaldolase (TALA), EC 2.2.1.2
   Glyceraldehyde 3-phosphate + Sedoheptulose 7-phosphate <=> D-Erythrose 4-phosphate + D-Fructose 6-phosphate  (cytosol)
   Genes: 649754.3.429_41.peg

4. Sedoheptulose 1,7-bisphosphate D-glyceraldehyde-3-phosphate-lyase (FBA3), EC 4.1.2.13
   Sedoheptulose 1,7-bisphosphate <=> Dihydroxyacetone phosphate + D-Erythrose 4-phosphate  (cytosol)
   Genes: g.2775.peg.25 or g.2775.peg.696

5. Transketolase (TKT2), EC 2.2.1.1
   D-Erythrose 4-phosphate + D-xylulose 5-phosphate(2-) <=> D-Fructose 6-phosphate + Glyceraldehyde 3-phosphate  (cytosol)
   Genes: 649754.3.428_42.peg

6. Transketolase (TKT1), EC 2.2.1.1
   alpha-D-Ribose 5-phosphate + D-xylulose 5-phosphate(2-) <=> Glyceraldehyde 3-phosphate + Sedoheptulose 7-phosphate  (cytosol)
   Genes: 649754.3.428_42.peg

7. ATPSedoheptulose 7-phosphate 1-phosphotransferase (PFK_3), EC 2.7.1.11
   ATP + Sedoheptulose 7-phosphate => ADP + H+ + Sedoheptulose 1,7-bisphosphate  (cytosol)
   Genes: g.2775.peg.1329

8. beta-D-Glucose-6-phosphateNADP+ 1-oxoreductase (G6PBDH), EC 1.1.1.49
   beta-D-glucose 6-phosphate + NADP+ <=> 6-phospho-D-glucono-1,5-lactone + H+ + NADPH  (cytosol)
   Genes: 649754.3.430_46.peg

9. 6-Phosphogluconolactonase (PGL), EC 3.1.1.31
   6-phospho-D-glucono-1,5-lactone + H2O => 6-Phospho-D-gluconate + H+  (cytosol)
   Genes: 649754.3.432_31.peg

10. Phosphogluconate Dehydrogenase (GND), EC 1.1.1.351, 1.1.1.44
   6-Phospho-D-gluconate + NADP+ => CO2 + NADPH + D-ribulose 5-phosphate(2-)  (cytosol)
   Genes: 649754.3.348_18.peg

11. Ribulose 5-Phosphate 3-Epimerase (RPE), EC 5.1.3.1
   D-ribulose 5-phosphate(2-) <=> D-xylulose 5-phosphate(2-)  (cytosol)
   Genes: g.2775.peg.1259 or g.2775.peg.2179

12. Ribose-5-Phosphate Isomerase (RPI), EC 5.3.1.6
   alpha-D-Ribose 5-phosphate <=> D-ribulose 5-phosphate(2-)  (cytosol)
   Genes: 649754.3.1185_40.peg

13. phosphogluconate dehydrogenase, NAD-dependent (GND2)
   6-Phospho-D-gluconate + NAD+ => CO2 + NADH + D-ribulose 5-phosphate(2-)  (cytosol)
   Genes: g.2775.peg.1391

14. glucose 6-phosphate dehydrogenase (G6PDH2)
   D-Glucose 6-phosphate + NADP+ => 6-phospho-D-glucono-1,5-lactone + H+ + NADPH  (cytosol)
   Genes: 649754.3.430_46.peg

15. gluconokinase (GNK), EC 2.7.1.12
   ATP + D-gluconate => 6-Phospho-D-gluconate + ADP + H+  (cytosol)
   Genes: g.2775.peg.1277 or g.2775.peg.1277

16. Ribokinase (RBK), EC 2.7.1.15
   ATP + D-ribose => ADP + H+ + alpha-D-Ribose 5-phosphate  (cytosol)
   Genes: g.2775.peg.1130

17. Phosphoribosylpyrophosphate Synthetase (PRPPS), EC 2.7.6.1
   ATP + alpha-D-Ribose 5-phosphate <=> AMP + H+ + 5-Phospho-alpha-D-ribose 1-diphosphate  (cytosol)
   Genes: g.2775.peg.2354

18. D-Ribulokinase (RBK_D), EC 2.7.1.47
   ATP + D-ribulose => ADP + H+ + D-ribulose 5-phosphate(2-)  (cytosol)
   Genes: g.2775.peg.94

19. Xylulokinase (XYLK), EC 2.7.1.17
   ATP + D-xylulose => ADP + H+ + D-xylulose 5-phosphate(2-)  (cytosol)
   Genes: g.2775.peg.2291

Genes: g.2775.peg.1130, 649754.3.2271_1.peg, g.2775.peg.25, g.2775.peg.696, 649754.3.430_46.peg, 649754.3.348_18.peg, g.2775.peg.1391, g.2775.peg.1277, g.2775.peg.1329, 649754.3.432_31.peg, g.2775.peg.2354, g.2775.peg.94, g.2775.peg.1259, g.2775.peg.2179, 649754.3.1185_40.peg, 649754.3.429_41.peg, 649754.3.428_42.peg, g.2775.peg.2291